# Chloroalkane and chloroalkene degradation - Nonomuraea coxensis
KEGG pathway ncx00625
Organism: Nonomuraea coxensis (Prokaryotes > Bacteria > Actinomycetota > Nonomuraea)
Projected from a reference pathway through KEGG orthologs, so not all of it need apply to this organism.
Class: Metabolism > Xenobiotics biodegradation and metabolism

[Reactions]
Formaldehyde => Formate. Formaldehyde + NAD+ + H2O <=> Formate + NADH + H+ (R00604, EC 1.2.1.46). Catalysed by glutathione-independent formaldehyde dehydrogenase: fdhA1 (Nocox_06905).
1,2-Dichloroethane => 2-Chloroethanol. 1,2-Dichloroethane + H2O <=> 2-Chloroethanol + Hydrochloric acid (R05284, EC 3.8.1.5). Catalysed by haloalkane dehalogenase: dhaA1 (Nocox_05065), dhaA2 (Nocox_23480), dhmA2 (Nocox_31225).
Chloroacetaldehyde => Chloroacetic acid. Chloroacetaldehyde + NAD+ + H2O <=> Chloroacetic acid + NADH + H+ (R05286, EC 1.2.1.3). Catalysed by aldehyde dehydrogenase (NAD+): aldA1 (Nocox_02980), betB2 (Nocox_11400), ald3 (Nocox_32165), geoB (Nocox_34785).
Chloroacetic acid => Glycolate. Chloroacetic acid + H2O <=> Glycolate + Hydrochloric acid (R05287, EC 3.8.1.2, 3.8.1.3). Catalysed by 2-haloacid dehalogenase: dehH1 (Nocox_08970); haloacetate dehalogenase: Nocox_12255, Nocox_23245.
trans-1,3-Dichloropropene => trans-3-Chloro-2-propene-1-ol. trans-1,3-Dichloropropene + H2O <=> trans-3-Chloro-2-propene-1-ol + Hydrochloric acid (R05367, EC 3.8.1.5). Catalysed by haloalkane dehalogenase: dhaA1, dhaA2, dhmA2.
trans-3-Chloro-2-propene-1-ol => trans-3-Chloroallyl aldehyde. trans-3-Chloro-2-propene-1-ol + NAD+ <=> trans-3-Chloroallyl aldehyde + NADH + H+ (R05233, EC 1.1.1.1). Catalysed by S-(hydroxymethyl)glutathione dehydrogenase / alcohol dehydrogenase: Nocox_09470, Nocox_35720; alcohol dehydrogenase, propanol-preferring: adh (Nocox_17400), adhT2 (Nocox_28725).
trans-3-Chloroallyl aldehyde => trans-3-Chloroacrylic acid. trans-3-Chloroallyl aldehyde + H2O <=> trans-3-Chloroacrylic acid + 2 H+ (R05237, EC 1.2.1.3). Catalysed by aldehyde dehydrogenase (NAD+): aldA1, betB2, ald3, geoB.
cis-1,3-Dichloropropene => cis-3-Chloro-2-propene-1-ol. cis-1,3-Dichloropropene + H2O <=> cis-3-Chloro-2-propene-1-ol + Hydrochloric acid (R05368, EC 3.8.1.5). Catalysed by haloalkane dehalogenase: dhaA1, dhaA2, dhmA2.
cis-3-Chloro-2-propene-1-ol => cis-3-Chloroallyl aldehyde. cis-3-Chloro-2-propene-1-ol + NAD+ <=> cis-3-Chloroallyl aldehyde + NADH + H+ (R05234, EC 1.1.1.1). Catalysed by S-(hydroxymethyl)glutathione dehydrogenase / alcohol dehydrogenase: Nocox_09470, Nocox_35720; alcohol dehydrogenase, propanol-preferring: adh, adhT2.
cis-3-Chloroallyl aldehyde => cis-3-Chloroacrylic acid. cis-3-Chloroallyl aldehyde + H2O <=> cis-3-Chloroacrylic acid + 2 H+ (R05238, EC 1.2.1.3). Catalysed by aldehyde dehydrogenase (NAD+): aldA1, betB2, ald3, geoB.
